Organism: Dellaglioa algida DSM 15638. Proteins placed by automatic annotation (unreviewed entries).

Sub-pathway: putrescine from N-carbamoylputrescine (transferase route)
Step 1 of 1: putrescine carbamoyltransferase (EC 2.1.3.6). Genes: ptcA (FC66_GL000425, A0A0R1HNQ6)
  carbamoyl phosphate + putrescine = N-carbamoylputrescine + phosphate + H(+) [RHEA:21936]

Pathway: putrescine biosynthesis via agmatine pathway (amine and polyamine biosynthesis) in Dellaglioa algida DSM 15638.
